AGORA2 Paeniclostridium sordellii R32977: Valine, leucine, and isoleucine metabolism
Organism: Paeniclostridium sordellii R32977
17 reactions and 3 genes.
Reactions are grouped by the subsystem they have in other AGORA2 strains.

1. acyl-CoA dehydrogenase (Isobutiryl-CoA), EC 1.3.8.1
   2 isobutyryl-CoA(4-) + O2 → 2 2-Methylprop-2-enoyl-CoA + 2 H2O  (cytoplasm)
   Genes: Paeniclostridium_sordellii_R32977__.RAST.CDS.2903

2. dihydroxy-acid dehydratase (2,3-dihydroxy-3-methylbutanoate), EC 4.2.1.9
   (R)-2,3-Dihydroxy-3-methylbutanoate → 3-methyl-2-oxobutanoate + H2O  (cytoplasm)
   Genes: Paeniclostridium_sordellii_R32977__.RAST.CDS.1254

3. Valine Transaminase, EC 2.6.1.42, 2.6.1.6
   2-Oxoglutarate + L-valine ⇌ 3-methyl-2-oxobutanoate + L-glutamate  (cytoplasm)
   Genes: Paeniclostridium_sordellii_R32977__.RAST.CDS.2392

4. Isoleucine Transaminase, EC 2.6.1.42
   2-Oxoglutarate + L-isoleucine ⇌ 3-methyl-2-oxopentanoate + L-glutamate  (cytoplasm)
   Genes: Paeniclostridium_sordellii_R32977__.RAST.CDS.2392

5. 2-oxoisovalerate dehydrogenase (acylating; 3-methyl-2-oxopentanoate), EC 1.2.1.25
   3-methyl-2-oxopentanoate + CoA + NAD+ → 2-methylbutanoyl-CoA(4-) + CO2 + NADH  (cytoplasm)

6. (S)-2-methylbutanoyl-coa[c]:acceptor 2,3-oxidoreductase, EC 1.3.8.1, 1.3.8.7, 1.3.99.12
   2-methylbutanoyl-CoA(4-) + FAD ⇌ 2-methylcrotonoyl-CoA(4-) + FADH2  (cytoplasm)

7. (S)-2-methylbutanoyl-CoA:oxygen 2,3-oxidoreductase, EC 1.3.8.1
   2 2-methylbutanoyl-CoA(4-) + O2 → 2 2-methylcrotonoyl-CoA(4-) + 2 H2O  (cytoplasm)
   Genes: Paeniclostridium_sordellii_R32977__.RAST.CDS.2903

8. Leucine Transaminase, EC 2.6.1.42, 2.6.1.6, 2.6.1.67
   2-Oxoglutarate + L-leucine ⇌ 4-methyl-2-oxopentanoate + L-glutamate  (cytoplasm)
   Genes: Paeniclostridium_sordellii_R32977__.RAST.CDS.2392

9. 2-oxoisovalerate dehydrogenase (acylating; 4-methyl-2-oxopentaoate), EC 1.2.1.25
   4-methyl-2-oxopentanoate + CoA + NAD+ ⇌ CO2 + Isovaleryl-CoA + NADH  (cytoplasm)

10. 3-Methylbutanoyl-CoA:(acceptor) 2,3-oxidoreductase, EC 1.3.8.4
   FAD + Isovaleryl-CoA ⇌ 3-methylbut-2-enoyl-CoA(4-) + FADH2  (cytoplasm)

11. Methylcrotonyl-CoA carboxylase, EC 6.4.1.4
   3-methylbut-2-enoyl-CoA(4-) + ATP + Bicarbonate ⇌ trans-3-methylglutaconyl-CoA(5-) + ADP + H+ + phosphate  (cytoplasm)

12. (S)-3-Hydroxy-3-methylglutaryl-CoA hydro-lyase, EC 4.2.1.18
   Hydroxymethylglutaryl-CoA ⇌ trans-3-methylglutaconyl-CoA(5-) + H2O  (cytoplasm)

13. Dihydroxy-acid dehydratase (2,3-dihydroxy-3-methylpentanoate), EC 4.2.1.9
   (R)-2,3-Dihydroxy-3-methylpentanoate → 3-methyl-2-oxopentanoate + H2O  (cytoplasm)
   Genes: Paeniclostridium_sordellii_R32977__.RAST.CDS.1254

14. Leucine oxidation by gut bacteria
   2 H2O + 3 L-leucine → CO2 + 2 Isocaproate + Isovalerate, 3-Methylbutanoate + 3 Ammonium  (cytoplasm)

15. 2-Methylacetyl-CoA thiolase, EC 2.3.1.16
   2-methylacetoacetyl-CoA(4-) + CoA → Acetyl-CoA + Propanoyl-CoA  (cytoplasm)

16. 3-oxoacid CoA-transferase (Succinyl-CoA: acetoacetate), EC 2.8.3.5
   Acetoacetate + Succinyl-CoA ⇌ Acetoacetyl-CoA + Succinate  (cytoplasm)

17. Valine oxidation by gut bacteria
   4 H2O + 5 L-valine → CO2 + H+ + 6 Isobutyrate, 2-Methylpropanoate + 5 Ammonium  (cytoplasm)